# Brast09G158700 targets

Organism: Brachypodium stacei
Source: PlantRegMap
Method: promoter scan with the factor's binding motif, no further support

Genes with the motif in their promoter (720):
Brast08G179300, Brast06G044800, Brast02G228600, Brast04G264600, Brast09G154500, Brast08G088700, Brast02G298300, Brast03G259300, Brast08G128600, Brast08G102400, Brast03G006100, Brast01G268900, Brast10G048400, Brast06G001000, Brast04G241400, Brast06G209600, Brast05G052700, Brast05G264400, Brast07G063700, Brast04G096100, Brast04G042400, Brast06G028100, Brast09G245000, Brast05G077400, Brast05G245400,
Brast02G029000, Brast06G153300, Brast03G192400, Brast02G014700, Brast02G275700, Brast07G111600, Brast01G209300, Brast09G061900, Brast05G225600, Brast10G064400, Brast05G075000, Brast03G095500, Brast10G081200, Brast04G057300, Brast01G279900, Brast05G146000, Brast07G197300, Brast03G051100, Brast07G076300, Brast04G190800, Brast10G023700, Brast02G214500, Brast04G272700, Brast04G198200, Brast01G010500,
Brast01G290300, Brast08G108000, Brast02G160400, Brast05G216500, Brast02G158100, Brast03G090200, Brast01G050400, Brast01G190000, Brast08G062600, Brast02G298500, Brast01G058100, Brast07G008600, Brast02G351600, Brast04G073000, Brast04G137100, Brast04G188200, Brast02G374600, Brast09G244000, Brast01G239100, Brast08G005600, Brast03G127800, Brast10G095500, Brast06G164900, Brast03G133800, Brast09G194300,
Brast03G205800, Brast01G295900, Brast03G177200, Brast10G078100, Brast02G137100, Brast10G053400, Brast02G193600, Brast02G340600, Brast03G219200, Brast06G044900, Brast02G169500, Brast08G141700, Brast10G115000, Brast07G032400, Brast03G261500, Brast03G194900, Brast09G127800, Brast05G147400, Brast01G147900, Brast08G005100, Brast01G093500, Brast04G103100, Brast02G044200, Brast02G272800, Brast06G023300,
Brast05G100900, Brast04G264800, Brast03G221900, Brast01G301300, Brast04G338500, Brast04G099700, Brast06G169000, Brast05G009200, Brast03G046000, Brast10G012700, Brast05G268100, Brast02G236600, Brast04G261000, Brast05G288500, Brast06G034600, Brast01G306900, Brast08G004000, Brast09G120000, Brast07G004000, Brast07G027300, Brast03G201800, Brast07G048000, Brast08G189100, Brast07G191100, Brast08G056800,
Brast06G129500, Brast02G215100, Brast04G027400, Brast04G318800, Brast02G393500, Brast02G021000, Brast03G184700, Brast06G238700, Brast02G232700, Brast03G258800, Brast01G265900, Brast04G198400, Brast08G099600, Brast01G225800, Brast07G077300, Brast04G206100, Brast08G019300, Brast06G203300, Brast05G228400, Brast05G103600, Brast06G218900, Brast03G260100, Brast09G152700, Brast09G001800, Brast01G174700,
Brast05G046600, Brast02G309500, Brast06G211400, Brast01G054100, Brast02G355800, Brast04G145400, Brast04G122800, Brast07G136000, Brast05G070500, Brast02G151200, Brast08G192000, Brast09G000400, Brast08G021400, Brast02G047800, Brast05G207800, Brast05G007900, Brast01G082800, Brast01G069500, Brast05G225700, Brast06G133900, Brast05G063200, Brast07G032800, Brast08G008700, Brast04G242100, Brast07G151100,
Brast01G187700, Brast07G182400, Brast07G105500, Brast04G183100, Brast10G094400, Brast04G327800, Brast02G123700, Brast08G042400, Brast09G203700, Brast02G013400, Brast06G178900, Brast08G187200, Brast02G023200, Brast01G386200, Brast04G095600, Brast10G012000, Brast08G218300, Brast10G102300, Brast01G335900, Brast07G192400, Brast10G120900, Brast03G113800, Brast04G222100, Brast08G163200, Brast02G055800,
Brast09G199600, Brast02G282800, Brast02G041900, Brast04G301800, Brast01G072900, Brast09G083100, Brast04G100400, Brast09G060800, Brast03G196800, Brast01G161100, Brast06G088300, Brast03G006400, Brast02G088800, Brast04G080800, Brast09G205600, Brast06G246000, Brast06G171500, Brast08G136100, Brast09G078400, Brast01G098700, Brast03G214900, Brast03G216500, Brast02G110100, Brast10G021700, Brast07G170000,
Brast08G222600, Brast06G049100, Brast08G240700, Brast06G009800, Brast09G139500, Brast07G016500, Brast08G057400, Brast07G104400, Brast03G247100, Brast02G388100, Brast07G109700, Brast02G262200, Brast06G201000, Brast09G195900, Brast06G196300, Brast03G153200, Brast03G034100, Brast10G049200, Brast10G156100, Brast03G202000, Brast03G095200, Brast02G190700, Brast02G205800, Brast01G059200, Brast01G216100,
Brast08G165300, Brast05G067300, Brast02G306100, Brast06G039800, Brast03G162100, Brast07G195900, Brast08G106300, Brast04G135100, Brast08G226400, Brast08G191100, Brast04G102600, Brast08G117300, Brast09G019100, Brast09G177100, Brast07G193500, Brast03G186500, Brast01G378600, Brast06G167600, Brast09G245600, Brast01G299800, Brast08G182300, Brast06G218500, Brast02G254100, Brast05G068400, Brast08G219100,
Brast02G148700, Brast02G113400, Brast01G159200, Brast09G104600, Brast01G256800, Brast02G283400, Brast07G235500, Brast03G291000, Brast01G185000, Brast03G251400, Brast01G151900, Brast06G142400, Brast02G324600, Brast02G099500, Brast08G138200, Brast01G203600, Brast01G234300, Brast02G221100, Brast04G250100, Brast08G101400, Brast07G008900, Brast03G110200, Brast06G222800, Brast06G058800, Brast01G194500,
Brast07G152800, Brast04G330400, Brast06G238300, Brast02G354500, Brast01G020400, Brast05G048200, Brast10G093400, Brast01G219700, Brast02G308400, Brast05G133800, Brast07G176000, Brast02G257700, Brast02G273800, Brast05G193200, Brast02G347500, Brast04G249500, Brast03G306200, Brast03G007200, Brast04G282700, Brast08G199700, Brast02G242100, Brast09G072200, Brast09G005800, Brast06G080400, Brast02G082100,
Brast03G295500, Brast09G058500, Brast08G207500, Brast04G005200, Brast09G067000, Brast08G171400, Brast05G008400, Brast08G149100, Brast02G238200, Brast07G071500, Brast09G145500, Brast02G267000, Brast06G117400, Brast01G371300, Brast05G128200, Brast01G225000, Brast02G129700, Brast05G089900, Brast06G039300, Brast10G023000, Brast08G032900, Brast05G123100, Brast07G129000, Brast03G107200, Brast01G125500,
Brast07G049900, Brast02G388000, Brast08G117900, Brast05G295900, Brast07G149500, Brast05G016800, Brast03G034400, Brast09G254400, Brast01G031600, Brast10G046400, Brast09G020200, Brast07G084300, Brast07G188600, Brast05G127400, Brast02G239800, Brast07G052000, Brast02G320500, Brast01G412100, Brast07G137100, Brast08G043500, Brast03G046500, Brast04G159800, Brast01G236300, Brast03G154800, Brast05G068500,
Brast07G188000, Brast01G265200, Brast08G072200, Brast01G038500, Brast05G056100, Brast05G136000, Brast01G098800, Brast03G213700, Brast10G037800, Brast02G073200, Brast04G193000, Brast02G002900, Brast09G160400, Brast06G213800, Brast06G020800, Brast03G024700, Brast10G112400, Brast01G315800, Brast10G067000, Brast06G097200, Brast02G378500, Brast07G149200, Brast10G044200, Brast09G079700, Brast05G066600,
Brast02G171400, Brast10G005500, Brast06G223200, Brast09G047200, Brast09G003500, Brast10G166800, Brast08G190000, Brast04G068000, Brast02G349000, Brast08G109700, Brast05G092200, Brast08G120200, Brast09G002100, Brast10G148500, Brast10G014600, Brast06G083500, Brast06G100000, Brast05G229300, Brast07G150200, Brast05G255600, Brast09G038100, Brast09G115900, Brast04G005400, Brast01G148500, Brast01G014200,
Brast10G181400, Brast04G165000, Brast01G114700, Brast09G270300, Brast02G287900, Brast07G157500, Brast01G258500, Brast04G114500, Brast01G039400, Brast02G028100, Brast07G106100, Brast02G321800, Brast08G165800, Brast04G106800, Brast02G302700, Brast05G177400, Brast05G283000, Brast03G092100, Brast09G052800, Brast09G122000, Brast01G390000, Brast04G304900, Brast03G253200, Brast09G264700, Brast02G071100,
Brast06G233000, Brast03G213800, Brast08G007700, Brast10G076400, Brast03G093800, Brast03G295400, Brast01G058600, Brast04G292200, Brast05G234800, Brast01G129500, Brast04G317600, Brast02G224300, Brast08G189400, Brast10G137000, Brast01G310200, Brast03G208200, Brast09G065100, Brast02G070000, Brast04G151800, Brast01G048100, Brast09G027300, Brast02G103800, Brast02G162100, Brast04G065800, Brast04G021300,
Brast01G412000, Brast05G211300, Brast08G043600, Brast06G227900, Brast07G109000, Brast08G249100, Brast05G127000, Brast05G217000, Brast06G088600, Brast10G058900, Brast07G060100, Brast10G033300, Brast05G111500, Brast07G003300, Brast01G177400, Brast02G366200, Brast10G040100, Brast02G028400, Brast04G261300, Brast09G104100, Brast10G198600, Brast04G043800, Brast08G092700, Brast07G002400, Brast09G232800,
Brast06G192000, Brast04G172500, Brast01G325900, Brast03G258900, Brast03G140800, Brast04G112900, Brast07G115500, Brast04G308900, Brast08G158200, Brast02G356800, Brast04G042500, Brast02G385200, Brast08G041900, Brast06G064900, Brast06G042400, Brast08G106900, Brast08G227900, Brast04G017500, Brast02G266600, Brast08G239100, Brast04G120600, Brast09G019600, Brast10G073300, Brast04G327500, Brast06G030400,
Brast01G045900, Brast10G009700, Brast02G290400, Brast05G121400, Brast01G141700, Brast01G004600, Brast01G220600, Brast05G129800, Brast05G113100, Brast07G061300, Brast05G136700, Brast04G008500, Brast09G171100, Brast05G243500, Brast06G083000, Brast01G312100, Brast05G120800, Brast01G284500, Brast07G089300, Brast06G215600, Brast08G074500, Brast01G316400, Brast08G242900, Brast10G015200, Brast08G088300,
Brast02G246500, Brast03G121100, Brast09G083700, Brast08G065500, Brast01G212500, Brast01G111500, Brast09G264600, Brast04G063700, Brast02G285400, Brast02G120100, Brast02G262900, Brast01G377000, Brast02G171500, Brast08G176900, Brast07G246300, Brast02G369300, Brast01G340600, Brast02G204200, Brast04G246900, Brast06G188600, Brast05G104400, Brast04G133000, Brast03G046900, Brast10G040700, Brast06G202000,
Brast10G096500, Brast07G185800, Brast06G002800, Brast09G247100, Brast04G264400, Brast07G003000, Brast06G011400, Brast01G222000, Brast07G157000, Brast02G023000, Brast07G072900, Brast03G277600, Brast04G048000, Brast06G016000, Brast02G244900, Brast01G031700, Brast08G003200, Brast09G240900, Brast01G031200, Brast03G158800, Brast04G045600, Brast02G087400, Brast10G066000, Brast08G198600, Brast05G058900,
Brast06G009200, Brast01G036900, Brast04G004000, Brast10G000700, Brast08G041500, Brast07G220600, Brast07G153500, Brast02G194300, Brast06G200200, Brast06G019400, Brast03G152900, Brast09G196300, Brast01G320700, Brast04G275100, Brast02G112800, Brast03G251000, Brast07G231200, Brast01G262600, Brast06G122400, Brast09G073400, Brast07G216300, Brast02G002800, Brast07G168900, Brast05G060100, Brast04G145700,
Brast01G073100, Brast08G136900, Brast01G068500, Brast10G169100, Brast03G267300, Brast07G212200, Brast05G073200, Brast06G235300, Brast02G040100, Brast04G223500, Brast01G413300, Brast10G020200, Brast04G162100, Brast02G249900, Brast02G099000, Brast03G030700, Brast04G183700, Brast05G020400, Brast03G148100, Brast08G094000, Brast07G114700, Brast01G361700, Brast02G374900, Brast03G218500, Brast09G043300,
Brast04G239000, Brast05G007600, Brast04G038000, Brast03G199300, Brast10G024700, Brast09G063000, Brast06G061700, Brast08G234300, Brast07G163800, Brast08G161600, Brast01G037000, Brast01G266400, Brast05G074900, Brast03G102500, Brast03G021700, Brast07G018700, Brast07G123300, Brast05G024500, Brast03G023100, Brast01G349800, Brast02G022500, Brast02G197400, Brast06G200100, Brast08G186200, Brast05G211800,
Brast07G083900, Brast03G272500, Brast06G182500, Brast02G307000, Brast02G193700, Brast04G290300, Brast05G038000, Brast09G091200, Brast04G047900, Brast03G285700, Brast06G103500, Brast03G258600, Brast04G292800, Brast07G058700, Brast04G052600, Brast03G205100, Brast07G012300, Brast03G287700, Brast08G199100, Brast10G104400, Brast06G142900, Brast08G164000, Brast08G087800, Brast01G073400, Brast06G100200,
Brast01G027900, Brast01G298300, Brast08G234600, Brast02G290700, Brast05G283300, Brast09G188300, Brast01G079400, Brast02G364700, Brast09G241400, Brast01G381800, Brast04G179500, Brast10G113200, Brast02G376700, Brast04G316400, Brast04G291700, Brast03G164800, Brast02G034300, Brast05G274900, Brast10G029700, Brast04G200000
